MapMan bin: Protein modification > glycosylation > N-linked glycosylation > dolichol-phosphate-linked oligosaccharide precursor assembly > ALG13-ALG14 UDP-N-acetylglucosamine transferase heterodimer
Species: Oropetium thomaeum
Database: MapMan bin assignment (PLAZA 5.0)
Identifier: 18.1.1.4.2
Parent bin: Protein modification > glycosylation > N-linked glycosylation > dolichol-phosphate-linked oligosaccharide precursor assembly
Child terms with annotated genes: Protein modification > glycosylation > N-linked glycosylation > dolichol-phosphate-linked oligosaccharide precursor assembly > ALG13-ALG14 UDP-N-acetylglucosamine transferase heterodimer > catalytic component ALG13 (2); Protein modification > glycosylation > N-linked glycosylation > dolichol-phosphate-linked oligosaccharide precursor assembly > ALG13-ALG14 UDP-N-acetylglucosamine transferase heterodimer > membrane-anchor component ALG14 (2)

Protein modification > glycosylation > N-linked glycosylation > dolichol-phosphate-linked oligosaccharide precursor assembly > ALG13-ALG14 UDP-N-acetylglucosamine transferase heterodimer > catalytic component ALG13 (2):
Ot_Chr1_g11164, Ot_Chr6_gn37283

Protein modification > glycosylation > N-linked glycosylation > dolichol-phosphate-linked oligosaccharide precursor assembly > ALG13-ALG14 UDP-N-acetylglucosamine transferase heterodimer > membrane-anchor component ALG14 (2):
Ot_Chr1_g19379, Ot_Chr1_gn31638
